MapMan bin: Multi-process regulation > SnRK1-kinase regulatory system > SnRK1 protein kinase complex > regulatory subunit gamma
Species: Glycine max
Database: MapMan bin assignment (PLAZA 5.0)
Identifier: 27.3.1.3
Parent bin: Multi-process regulation > SnRK1-kinase regulatory system > SnRK1 protein kinase complex

Genes assigned to this bin (7):
LOC100776754, LOC100779500, LOC100780629, LOC100800376, LOC100812388, LOC100818156, LOC100819351
